Organism: Eucalyptus grandis
Source: MapMan bin assignment (PLAZA 5.0)

Genes assigned to this bin (1):
- LOC104417657 (50S ribosomal protein L19, chloroplastic)

MapMan bin: Protein biosynthesis > organelle machinery > mitochondrial ribosome > large ribosomal subunit proteome > component mtRPL19
Identifier: 17.7.1.1.18
Parent bin: Protein biosynthesis > organelle machinery > mitochondrial ribosome > large ribosomal subunit proteome
